Gut microbiome atlas model msp_0542: Exchange and demand reactions
Organism: [Clostridiaceae] bacterium CIM:MAG 755 / [Clostridium] sp. CAG:230 (metagenomic species pangenome msp_0542)
140 reactions.

Boundary reactions, boundary, both ways: Cl-; Cu2+; Mg; Ca2+; H2O; H2; Fe2+; fe3; L-Alanine; L-Arginine; L-Asparagine; L-Aspartate; L-Cysteine; L-Glutamate; L-Glutamine; L-Histidine; L-Isoleucine; L-Leucine; L-Lysine; L-Methionine; L-Phenylalanine; L-Threonine; L-Tryptophan; L-Tyrosine; L-Valine; Glycine; L-Proline; Mn2+; Co2+; Folate; H+; Zn2+; L-Serine.

Boundary reactions, boundary, enters the system: Sulfate; Phosphate; D-Glucose; Adenosine; AMP; Deoxyadenosine; Deoxycytidine; D-Ribose; Heme; HYXN; Inosine; LACT; L-Arabinose; Maltose; Niacin; Pyridoxal; Riboflavin; Sucrose; Thymidine; Uracil; Uridine; D-Arabinose; PAN; D-Fructose; D-Mannose; beta D-Galactose; Starch; Melibiose; Sulfite.

Boundary reactions, boundary, closed by default: NH3; Nitrite; O2; Amylotriose; BIOT; Cytidine; Cytosine; D-Alanine; Deoxyguanosine; Deoxyinosine; Deoxyuridine; GLUM; Glycerol; GSH; Guanine; Homocysteine; L-Inositol; Ornithine; PPi; XAN; 5'-Deoxyadenosine; Calomide; Carnosine; Cbl; Citrate; Cys-Gly; Glycolaldehyde; Maltohexaose; Methanol; N-Acetyl-D-glucosamine; Putrescine; Salicin; Sorbitol; Spermidine; Taurine; Thiamin; TRHL; Ursin; Adenine; Nicotinamide; 4-Hydroxybenzoate; D-Glutamate; N-Acetyl-D-mannosamine; Siroheme; Selenate; Menaquinone 7; 2-Demethylmenaquinone 8; Menaquinone 8; Ubiquinone-8; ABEE; Neu5Ac; Nicotinamide ribonucleotide; 1,2-Diacyl-sn-glycerol dioctadecanoyl; L-Fucose; Arabinan; Amylose; Melitose; H2O2; NO.

Boundary reactions, boundary, leaves the system: Biomass; Butyrate; D-Lactate; Ethanol; Formate; L-Lactate; Propionate; CO2; Acetate; Succinate; (S,S)-2,3-Butanediol; H2S; Acetaldehyde; Choline; Acetoacetate; Formaldehyde; Fumarate; indol; Isovaleric acid.